One subsystem of AGORA2 Faecalibacterium prausnitzii ERR1022327, a genome-scale metabolic model of Faecalibacterium prausnitzii ERR1022327, version 2.01: 4 reactions and 1 gene.

1. Alanyl Aminopeptidase (Cys-Gly), EC 3.4.11.1, 3.4.11.2, 3.4.11.23, 3.4.13.-, 3.4.13.18
   L-cysteinylglycine + H2O → L-cysteine + Glycine  (cytosol)
   Genes: ERR1022327.contigs.RAST.CDS.1275
   Rhea 28786; KEGG R00899; MetaNetX MNXR95828

2. Gamma-Glutamylcysteine Synthetase, EC 6.3.2.2
   ATP + L-cysteine + L-glutamate → ADP + gamma-L-Glutamyl-L-cysteine + H+ + phosphate  (cytosol)
   Rhea 13288; KEGG R00894; MetaNetX MNXR100074

3. Glutathione Synthetase, EC 6.3.2.3
   ATP + gamma-L-Glutamyl-L-cysteine + Glycine → ADP + Reduced glutathione + H+ + phosphate  (cytosol)
   Rhea 13560; KEGG R00497; MetaNetX MNXR100450

4. Gamma-glutamyltransferase, EC 2.3.2.2
   L-cysteinylglycine + L-glutamate → Reduced glutathione + H2O  (cytosol)
   MetaNetX MNXR31648

Subsystem: Glutathione metabolism